Organism: Chara braunii
Source: MapMan bin assignment (PLAZA 5.0)

Genes assigned to this bin (2):
- CBR_g21248
- CBR_g21246

MapMan bin: Carbohydrate metabolism > oxidative pentose phosphate pathway > non-oxidative phase > transketolase
Identifier: 3.9.2.3
Parent bin: Carbohydrate metabolism > oxidative pentose phosphate pathway > non-oxidative phase
